Naphthalene degradation in Streptococcus shenyangsis
Subsystem of 2589786.3 (emmamglass/ProbioticsAndWomensHealth), a genome-scale metabolic model of Streptococcus shenyangsis. It holds 8 reactions and 3 genes.
The model file names no subsystems; reactions are grouped by the subsystem or pathway that their identifiers have in BiGG, VMH, KEGG or MetaCyc, so a group may be only a fragment of its pathway.
Gene identifiers with a prefix, such as smb:smi_0275, appear to be sequence matches in KEGG and can belong to other species.

1. Alcohol:Nad+ Oxidoreductase (rxn31891_c), EC 1.1.1.1
   (2-Naphthyl)methanol + NAD <-> 2-Naphthaldehyde + NADH + H+  (cytosol)
   Genes: smb:smi_0275 or strn:SNAG_0255

2. 1-Hydroxymethylnaphthalene:Nad+ Oxidoreductase (rxn04726_c), EC 1.1.1.1
   1-Naphthalenemethanol + NAD <-> 1-Naphthaldehyde + NADH + H+  (cytosol)
   Genes: smb:smi_0275 or strn:SNAG_0255

3. naphthalene,NADH:oxygen oxidoreductase (1,2-hydroxylating) (rxn04746_c), EC 1.14.12.12
   2-Methylnaphthalene + NADH + O2 + H+ -> cis-1,2-Dihydroxy-1,2-dihydro-7-methylnaphthalene + NAD  (cytosol)
   Genes: pbm:CL52_14600

4. naphthalene,NADH:oxygen oxidoreductase (1,2-hydroxylating) (rxn04718_c), EC 1.14.12.12
   1-Methylnaphthalene + NADH + O2 + H+ -> cis-1,2-Dihydroxy-1,2-dihydro-8-methylnaphthalene + NAD  (cytosol)
   Genes: pbm:CL52_14600

5. naphthalene,NADH:oxygen oxidoreductase (1,2-hydroxylating) (rxn04739_c), EC 1.14.12.12
   NADH + O2 + H+ + (2-Naphthyl)methanol -> cis-1,2-Dihydroxy-1,2-dihydro-7-hydroxymethylnaphthalene + NAD  (cytosol)
   Genes: pbm:CL52_14600

6. Salicylate,Nadph:Oxygen Oxidoreductase (5-Hydroxylating) (rxn07524_c), EC 1.14.13.-
   SALC + NADPH + O2 + H+ -> Gentisate + H2O + NADP  (cytosol)
   Genes: pbm:CL52_14600

7. rxn07523 (rxn07523_c), EC 1.14.13.-, 1.14.13.172
   NADH + O2 + H+ + SALC -> H2O + NAD + Gentisate  (cytosol)
   Genes: pbm:CL52_14600

8. naphthalene,NADH:oxygen oxidoreductase (1,2-hydroxylating) (rxn02125_c), EC 1.14.12.12
   Naphthalene + NADH + O2 + H+ -> cis-1,2-Dihydronaphthalene-1,2-diol + NAD  (cytosol)
   Genes: pbm:CL52_14600